A KEGG organism pathway
Organism: Malus sylvestris (European crab apple) (Eukaryotes > Plants > Eudicots > Rose family)
The steps and any description are KEGG's general ones. This genome's genes are matched to them by orthology.

[Interactions and regulation (reference wiring, genes placed by orthology)]
* ATR phosphorylates FANCM and 126595330 [FANCI].
* FANCM binds 126600549 [APITD1]/126627419 [STRA13].
* LOC126592850/LOC126619508 inhibits LOC126613749.
* EMB2423 activates ATR.
* The complex of FANCM + LOC126613749 + 126600549 [APITD1]/126627419 [STRA13] ubiquitinates 126595330 [FANCI] and 126634015 [FANCD2].
* 126634015 [FANCD2] activates 126582534 [FAN1].
* 126582534 [FAN1] activates the complex of MLH1 + PMS1.
* The complex of RECQL3/LOC126582506/LOC126630767 + RMI1 + 126591045 [RMI2] + TOP3A/LOC126618884 binds FANCM and LOC126599745 group (LOC126599745, LOC126602155, LOC126606558, LOC126625787, LOC126627193, LOC126596924, LOC126604324, LOC126593753, LOC126600719).
* 126609370 [BRIP1] activates the complex of MLH1 + PMS1.

[Genes]
* LOC126592697 (126592697): DNA polymerase zeta [K02350; EC 2.7.7.7]
* TOP3A (126601912): topoisomerase 3alpha isoform X1 [K03165; EC 5.6.2.1]
* LOC126618884 (126618884): DNA topoisomerase, type IA, core isoform X1 [K03165; EC 5.6.2.1]
* POLH (126584752): DNA polymerase eta [K03509; EC 2.7.7.7]
* 126624767: DNA polymerase kappa [K03511; EC 2.7.7.7]
* REV1 (126585764): DNA repair protein REV1 [K03515; EC 2.7.7.-]
* RAD51 (126601296): DNA repair protein RAD51 [K04482]
* ATR (126623803): ataxia telangiectasia-mutated and RAD3-like protein [K06640; EC 2.7.11.1]
* LOC126599745 (126599745): replication protein A 70 kDa DNA-binding subunit B-like [K07466]
* LOC126602155 (126602155): replication protein A 70 kDa DNA-binding subunit A-like [K07466]
* LOC126606558 (126606558): replication protein A 70 kDa DNA-binding subunit A-like [K07466]
* LOC126625787 (126625787): replication protein A 70 kDa DNA-binding subunit B-like [K07466]
* LOC126627193 (126627193): replication factor-A protein 1-like protein [K07466]
* MLH1 (126593797): DNA mismatch repair protein MLH1 [K08734]
* MUS81 (126610700): crossover junction endonuclease MUS81 [K08991; EC 3.1.22.-]
* LOC126628049 (126628049): crossover junction endonuclease MUS81 [K08991; EC 3.1.22.-]
* LOC126613749 (126613749): E3 ubiquitin-protein ligase FANCL [K10606; EC 2.3.2.27]
* LOC126596924 (126596924): replication protein A 32 kDa subunit B-like [K10739]
* LOC126604324 (126604324): replication protein A 32 kDa subunit A-like [K10739]
* LOC126593753 (126593753): replication protein A 14 kDa subunit B-like [K10740]
* LOC126600719 (126600719): replication protein A 14 kDa subunit B-like [K10740]
* UVH1 (126625701): restriction endonuclease, type II-like superfamily protein [K10848; EC 3.1.-.-]
* ERCC1 (126619065): DNA excision repair protein ERCC-1 [K10849]
* PMS1 (126589340): DNA mismatch repair protein PMS2 [K10858]
* 126630839: RAD51-like protein 2 [K10870]
* 126634015: fanconi anemia group D2 protein [K10891]
* 126595330: fanconi anemia group I protein [K10895]
* FANCM (126604840): fanconi anemia group M protein [K10896]
* LOC126582506 (126582506): ATP-dependent DNA helicase Q-like 4A [K10901; EC 5.6.2.4]
* RECQL3 (126607216): DEAD\/DEAH box RNA helicase family protein [K10901; EC 5.6.2.4]
* LOC126630767 (126630767): ATP-dependent DNA helicase Q-like 4A isoform X1 [K10901; EC 5.6.2.4]
* RMI1 (126599996): RecQ-mediated genome instability protein 1 [K10990]
* EMB2423 (126598429): telomere length regulation TEL2 family protein [K11137]
* 126600549: protein MHF1 homolog [K11511]
* 126627419: centromere protein X [K15360]
* LOC126592850 (126592850): WD repeat-containing protein 48 [K15361]
* LOC126619508 (126619508): WD repeat-containing protein 48 [K15361]
* 126609370: fanconi anemia group J protein [K15362; EC 5.6.2.3]
* 126582534: fanconi-associated nuclease 1 [K15363; EC 3.1.21.-, 3.1.4.1]
* 126591045: RecQ-mediated genome instability protein 2 [K15365]

The pathway described above: Fanconi anemia pathway - Malus sylvestris (European crab apple)
KEGG pathway msyl03460
Class: Genetic Information Processing > Replication and repair
